MapMan bin: Protein modification > protein folding and quality control > protein folding catalyst activities
Species: Cyanidioschyzon merolae
Database: MapMan bin assignment (Mercator4 X4, Ensembl Plants 39)
Identifier: 18.13.5
Parent bin: Protein modification > protein folding and quality control
Child terms with annotated genes: Protein modification > protein folding and quality control > protein folding catalyst activities > Cyclophilin protein folding catalyst (7); Protein modification > protein folding and quality control > protein folding catalyst activities > FKBP protein folding catalyst (9); Protein modification > protein folding and quality control > protein folding catalyst activities > TF nascent polypeptide chaperone (1); Protein modification > protein folding and quality control > protein folding catalyst activities > Parvulin peptidyl-prolyl isomerase (3)

Protein modification > protein folding and quality control > protein folding catalyst activities > Cyclophilin protein folding catalyst (7):
CYME_CMH263C, CYME_CMI061C, CYME_CMK307C, CYME_CMO300C, CYME_CMP271C, CYME_CMR079C, CYME_CMR272C

Protein modification > protein folding and quality control > protein folding catalyst activities > FKBP protein folding catalyst (9):
- CYME_CMD070C (probable FKBP-type peptidyl-prolyl cis-trans isomerase)
- CYME_CMH076C (similar to FKBP-type peptidyl-prolyl cis-trans isomerase)
- CYME_CMH114C (similar to FKBP-type peptidyl-prolyl cis-trans isomerase)
- CYME_CMH207C (probable peptidylprolyl isomerase)
- CYME_CMO042C (hypothetical protein)
- CYME_CMP143C (hypothetical protein)
- CYME_CMR473C (hypothetical protein)
- CYME_CMS108C (immunophilin)
- CYME_CMT472C (similar to FKBP-type peptidyl-prolyl cis-trans isomerase)

Protein modification > protein folding and quality control > protein folding catalyst activities > TF nascent polypeptide chaperone (1):
CYME_CMI148C

Protein modification > protein folding and quality control > protein folding catalyst activities > Parvulin peptidyl-prolyl isomerase (3):
- CYME_CMR402C (similar to rotamase/parvulin-type peptidyl-prolyl cis-trans isomerase)
- CYME_CMH210C (similar to peptidyl-prolyl cis-trans isomerase Ess1p)
- CYME_CMS316C (similar to rotamase/parvulin-type peptidyl-prolyl cis-trans isomerase)
